Heme biosynthesis in Solibacillus silvestris StLB046

Genome GCF_000271325.1 (Bacilli); 11 of 14 orthologous groups present.

- GlnS, Glutamyl-tRNA synthetase (COG0008; EC 6.1.1.17): SSIL_RS01110 (WP_008407013.1, 486 aa)
- HemA, Glutamyl-tRNA reductase (COG0373; EC 1.2.1.70): SSIL_RS07385 (WP_008405180.1, 451 aa)
- HemL, Glutamate-1-semialdehyde aminotransferase (COG0001; EC 5.4.3.8): SSIL_RS03550 (WP_014822719.1, 428 aa), SSIL_RS07410 (WP_008405189.1, 429 aa)
- HemB, Delta-aminolevulinic acid dehydratase (porphobilinogen synthase) (COG0113; EC 4.2.1.24): SSIL_RS07405 (WP_014823255.1, 326 aa)
- HemC, Porphobilinogen deaminase (COG0181; EC 2.5.1.61): SSIL_RS07395 (WP_014823253.1, 310 aa)
- HemD, Uroporphyrinogen-III synthase (COG1587; EC 4.2.1.75): SSIL_RS07400 (WP_014823254.1, 247 aa)
- HemE, Uroporphyrinogen-III decarboxylase (COG0407; EC 4.1.1.37): SSIL_RS03910 (WP_014822749.1, 350 aa)
- HemN, Coproporphyrinogen III oxidase, SAM-dependent (COG0635; EC 1.3.98.3): SSIL_RS03790 (WP_014822733.1, 500 aa), SSIL_RS15070 (WP_014824437.1, 381 aa)
- HemY, Protoporphyrinogen IX oxidase (COG1232; EC 1.3.3.4): SSIL_RS02485 (WP_014822553.1, 461 aa), SSIL_RS03920 (WP_008406446.1, 477 aa)
- HemH, Protoheme ferro-lyase (ferrochelatase) (COG0276; EC 4.99.1.1): SSIL_RS03915 (WP_008406448.1, 310 aa)
- CysG2, Siroheme synthase (precorrin-2 oxidase/ferrochelatase domain) (COG1648; EC 1.3.1.76): SSIL_RS07000 (WP_041865707.1, 210 aa), SSIL_RS12920 (WP_014824144.1, 210 aa)
Not found in this genome: HemF (COG0408), FldA (COG0716), HemJ (COG1981)
